MapMan bin: Solute transport > channels > AMT family
Species: Saccharum spontaneum
Database: MapMan bin assignment (PLAZA 5.0)
Identifier: 24.3.4
Parent bin: Solute transport > channels
Child terms with annotated genes: Solute transport > channels > AMT family > ammonium transporter (AMT2/3) (21)

Solute transport > channels > AMT family > ammonium transporter (AMT2/3) (21):
Sspon.01G0007620-1A Sspon.01G0007620-1P Sspon.01G0007620-2B Sspon.01G0007620-3D Sspon.01G0032110-1A Sspon.01G0032110-2B Sspon.01G0032110-3D Sspon.03G0002070-1A Sspon.03G0002070-1P Sspon.03G0002070-2B Sspon.03G0002070-3C Sspon.03G0002070-4D Sspon.03G0003380-1A Sspon.03G0003380-1P Sspon.03G0003380-2B Sspon.03G0003380-2P Sspon.03G0003380-3C Sspon.03G0003380-4D Sspon.04G0010470-1A Sspon.04G0010470-2B Sspon.04G0010470-3C
